Pathway: Exopolysaccharide biosynthesis - Conexibacter woesei
KEGG pathway cwo00543
Organism: Conexibacter woesei (Prokaryotes > Bacteria > Actinomycetota > Conexibacter)
Genes are placed on KEGG's reference pathway by orthology. The organism may not use every step.
Class: Metabolism > Glycan biosynthesis and metabolism

Extracellular polysaccharides or exopolysaccharides (EPS) are diverse macromolecules synthesized by microorganisms and secreted into the surrounding environment. Major parts of biofilms for bacterial communities are formed by exopolysaccharides, such as colonic acid, alginate, Psl polysaccharide, poly-N-acetyl-glucosamine and vibrio polysaccharide. Other examples of EPSs include amylovoran and stewartan in plant-pathogenic bacteria, as well as industrially used xanthan.

Genes
- Cwoe_4628: Glycosyl transferase, family 4, conserved region [K02851; EC 2.7.8.33, 2.7.8.35]
- Cwoe_0161: glycosyl transferase family 2 [K11936; EC 2.4.1.-]
- Cwoe_3592: serine O-acetyltransferase [K00640; EC 2.3.1.30]
